Organism: Dioscorea dumetorum
Source: MapMan bin assignment (PLAZA 5.0)

Genes assigned to this bin (1):
- DDU546G0009

MapMan bin: Chromatin organisation > nucleosome remodeling > ISWI chromatin remodeling complexes > ISWI-CDM complex > component MSI3
Identifier: 12.4.2.2.2
Parent bin: Chromatin organisation > nucleosome remodeling > ISWI chromatin remodeling complexes > ISWI-CDM complex
